One subsystem of EMBL GEMs Tetrasphaera elongata Lp2, a genome-scale metabolic model of Tetrasphaera elongata Lp2: 10 reactions and 5 genes.
The model file names no subsystems; reactions are grouped by the subsystem or pathway that their identifiers have in BiGG, VMH, KEGG or MetaCyc, so a group may be only a fragment of its pathway.

- H2O + Two linked disacharide pentapeptide and tripeptide murein units (uncrosslinked, middle of chain) → D-Alanine + Two linked disacharide tetrapeptide and tripeptide murein units (uncrosslinked, middle of chain) in the periplasm. Murein D,D-carboxypeptidase (murein5p3p) (periplasm) (EC 3.4.16.4), encoded by WP_051369585.1.
- 2 Undecaprenyl-diphospho-N-acetylmuramoyl-(N-acetylglucosamine)-L-ala-D-glu-meso-2,6-diaminopimeloyl-D-ala-D-ala [cytosol] → 2 H+ [cytosol] + 2 Undecaprenyl diphosphate [cytosol] + Two linked disacharide pentapeptide murein units (uncrosslinked, middle of chain) [periplasm]. Murein polymerizing transglycosylase, encoded by WP_010849598.1 or WP_010849890.1 or WP_010852115.1.
- Two linked disacharide pentapeptide murein units (uncrosslinked, middle of chain) → D-Alanine + Two disacharide linked murein units, pentapeptide crosslinked tetrapeptide (A2pm->D-ala) (middle of chain) in the periplasm. Murein crosslinking transpeptidase 1A:(A2pm->D-ala) (periplasm), encoded by WP_010849890.1 or WP_010850608.1.
- H2O + Two disacharide linked murein units, pentapeptide crosslinked tetrapeptide (A2pm->D-ala) (middle of chain) → D-Alanine + Two disacharide linked murein units, tetrapeptide corsslinked tetrapeptide (A2pm->D-ala) (middle of chain) in the periplasm. Murein D,D-carboxypeptidase (murein5px4p) (periplasm) (EC 3.4.16.4), encoded by WP_051369585.1.
- Two linked disacharide pentapeptide murein units (uncrosslinked, middle of chain) → D-Alanyl-D-alanine + Two disacharide linked murein units, pentapeptide corsslinked tripeptide (A2pm->A2pm) (middle of chain) in the periplasm. Murein crosslinking transpeptidase 1B:(A2pm->A2pm) (periplasm), encoded by WP_010849890.1 or WP_010850608.1.
- H2O + Two linked disacharide pentapeptide murein units (uncrosslinked, middle of chain) → D-Alanine + Two linked disacharide pentapeptide and tetrapeptide murein units (uncrosslinked, middle of chain) in the periplasm. Murein D,D-carboxypeptidase (murein5p5p) (periplasm) (EC 3.4.16.4), encoded by WP_051369585.1.
- H2O + Two linked disacharide pentapeptide and tetrapeptide murein units (uncrosslinked, middle of chain) → D-Alanine + Two linked disacharide tetrapeptide murein units (uncrosslinked, middle of chain) in the periplasm. Murein D,D-carboxypeptidase (murein5p4p) (periplasm) (EC 3.4.16.4), encoded by WP_051369585.1.
- Undecaprenyl-diphospho-N-acetylmuramoyl-(N-acetylglucosamine)-L-ala-D-glu-meso-2,6-diaminopimeloyl-D-ala-D-ala [cytosol] + Two linked disacharide pentapeptide murein units (uncrosslinked, middle of chain) [periplasm] → H+ [cytosol] + Undecaprenyl diphosphate [cytosol] + Three linked disacharide pentapeptide murein units (uncrosslinked, middle of chain) [periplasm]. Murein polymerizing transglycosylase 2 (three linked units), encoded by WP_010849890.1.
- Three linked disacharide pentapeptide murein units (uncrosslinked, middle of chain) → 2 D-Alanine + Three disacharide linked murein units (pentapeptide crosslinked tetrapeptide (A2pm->D-ala) tetrapeptide corsslinked tetrapeptide (A2pm->D-ala)) (middle of chain) in the periplasm. Murein crosslinking transpeptidase 1A:(A2pm->D-ala) (periplasm), encoded by WP_010849890.1 or WP_010850608.1.
- H2O + Three disacharide linked murein units (pentapeptide crosslinked tetrapeptide (A2pm->D-ala) tetrapeptide corsslinked tetrapeptide (A2pm->D-ala)) (middle of chain) → D-Alanine + Three disacharide linked murein units (tetrapeptide crosslinked tetrapeptide (A2pm->D-ala) & tetrapeptide corsslinked tetrapeptide (A2pm->D-ala)) (middle of chain) in the periplasm. Murein D,D-carboxypeptidase (murein5px4px4p) (periplasm) (EC 3.4.16.4), encoded by WP_051369585.1.

Subsystem: Murein Biosynthesis